Ubiquinone biosynthesis in Consotaella salsifontis

Class: Cofactor biosynthesis. Proteins placed by automatic annotation (unreviewed entries).

Member: 4-hydroxybenzoate polyprenyltransferase (EC 2.5.1.39). Genes: ubiA (SAMN05428963_102353, A0A1T4MYW7)
  all-trans-octaprenyl diphosphate + 4-hydroxybenzoate = 4-hydroxy-3-(all-trans-octaprenyl)benzoate + diphosphate [RHEA:27782]
Member: 2-methoxy-6-polyprenyl-1,4-benzoquinol methylase (EC 2.1.1.201); demethylmenaquinone methyltransferase (EC 2.1.1.163). Genes: ubiE (SAMN05428963_107154, A0A1T4RPY7)
  a 2-methoxy-6-(all-trans-polyprenyl)benzene-1,4-diol + S-adenosyl-L-methionine = a 5-methoxy-2-methyl-3-(all-trans-polyprenyl)benzene-1,4-diol + S-adenosyl-L-homocysteine + H(+) [RHEA:28286]
  a 2-demethylmenaquinol + S-adenosyl-L-methionine = a menaquinol + S-adenosyl-L-homocysteine + H(+) [RHEA:42640]
Member: 3-demethylubiquinol 3-O-methyltransferase (EC 2.1.1.64); 2-polyprenyl-6-hydroxyphenol methylase (EC 2.1.1.222). Genes: ubiG (SAMN05428963_105115, A0A1T4QLI7)
  a 3-demethylubiquinol + S-adenosyl-L-methionine = a ubiquinol + S-adenosyl-L-homocysteine + H(+) [RHEA:44380]
  a 3-(all-trans-polyprenyl)benzene-1,2-diol + S-adenosyl-L-methionine = a 2-methoxy-6-(all-trans-polyprenyl)phenol + S-adenosyl-L-homocysteine + H(+) [RHEA:31411]
Other members. Genes: SAMN05428963_107153 (A0A1T4RPM5), ubiV (SAMN05428963_108118, A0A1T4RZR6), ubiU (SAMN05428963_108117, A0A1T4S0R5), SAMN05428963_11028 (A0A1T4SCI4), SAMN05428963_11611 (A0A1T4SYT7)
